# Sulfur metabolism - Mycolicibacterium sediminis
KEGG pathway msei00920
Organism: Mycolicibacterium sediminis (Prokaryotes > Bacteria > Actinomycetota > Mycolicibacterium)
The steps and any description are KEGG's general ones. This genome's genes are matched to them by orthology.
Class: Metabolism > Energy metabolism

Assimilatory sulfate reduction, sulfate => H2S (module M00176, complete in this genome)
1) Sulfate <=> Adenylyl sulfate. ATP + Sulfate <=> Diphosphate + Adenylyl sulfate (R00529, EC 2.7.7.4). Catalysed by bifunctional enzyme CysN/CysC: MSEDJ_17340, cysNC (MSEDJ_52410); sulfate adenylyltransferase subunit 2: MSEDJ_17350, cysD (MSEDJ_52420).
2) Adenylyl sulfate => 3'-Phosphoadenylyl sulfate. ATP + Adenylyl sulfate <=> ADP + 3'-Phosphoadenylyl sulfate (R00509, EC 2.7.1.25). Catalysed by bifunctional enzyme CysN/CysC: MSEDJ_17340, cysNC.
3) 3'-Phosphoadenylyl sulfate => Sulfite. Thioredoxin + 3'-Phosphoadenylyl sulfate <=> Thioredoxin disulfide + Sulfite + Adenosine 3',5'-bisphosphate (R02021, EC 1.8.4.8). Catalysed by phosphoadenosine phosphosulfate reductase: cysH (MSEDJ_48280).
4) Sulfite <=> Hydrogen sulfide. Hydrogen sulfide + 3 NADP+ + 3 H2O <=> Sulfite + 3 NADPH + 3 H+ (R00858, EC 1.8.1.2). Catalysed by sulfite reductase (NADPH) flavoprotein alpha-component: MSEDJ_33870, MSEDJ_46060. Alternatively: Hydrogen sulfide + 6 Oxidized ferredoxin + 3 H2O <=> Sulfite + 6 Reduced ferredoxin + 6 H+ (R00859, EC 1.8.7.1). Catalysed by sulfite reductase (ferredoxin): MSEDJ_48270.

Further reactions
  O-Acetyl-L-serine + Hydrogen sulfide => L-Cysteine. O-Acetyl-L-serine + Hydrogen sulfide <=> L-Cysteine + Acetate (R00897, EC 2.5.1.47). Catalysed by cysteine synthase: MSEDJ_03800.
  3'-Phosphoadenylyl sulfate => Adenylyl sulfate. 3'-Phosphoadenylyl sulfate + H2O <=> Adenylyl sulfate + Orthophosphate (R00508, EC 3.1.3.7). Catalysed by 3'(2'), 5'-bisphosphate nucleotidase: MSEDJ_45900, MSEDJ_52400; bifunctional oligoribonuclease and PAP phosphatase NrnA: MSEDJ_34920.
  Sulfite => Sulfate. Sulfite + Oxygen + H2O <=> Sulfate + Hydrogen peroxide (R00533, EC 1.8.3.1). Catalysed by sulfite oxidase: MSEDJ_32130.
  O-Succinyl-L-homoserine + Hydrogen sulfide => Succinate + L-Homocysteine. O-Succinyl-L-homoserine + Hydrogen sulfide <=> L-Homocysteine + Succinate (R01288, EC 2.5.1.48, 2.5.1.-). Catalysed by cystathionine gamma-synthase: MSEDJ_55270; O-succinylhomoserine sulfhydrylase: metZ (MSEDJ_18620).
  Hydrogen sulfide => Polysulfide. n Hydrogen sulfide + n Quinone <=> Polysulfide + n Hydroquinone (R10152, EC 1.8.5.4). Catalysed by sulfide:quinone oxidoreductase: MSEDJ_31380.
  Thiosulfate => Sulfite. Thiosulfate + Cyanide ion <=> Sulfite + Thiocyanate (R01931, EC 2.8.1.1). Catalysed by thiosulfate/3-mercaptopyruvate sulfurtransferase: MSEDJ_00570, MSEDJ_02670, sseA (MSEDJ_27060).
  L-Homoserine => O-Succinyl-L-homoserine. Succinyl-CoA + L-Homoserine <=> CoA + O-Succinyl-L-homoserine (R01777, EC 2.3.1.46). Catalysed by homoserine O-acetyltransferase/O-succinyltransferase: metX (MSEDJ_25530).
  Alkanesulfonate => Sulfite. Alkanesulfonate + Reduced FMN + Oxygen <=> Aldehyde + FMN + Sulfite + H2O (R07210, EC 1.14.14.5). Catalysed by FMN reductase: MSEDJ_51120; alkanesulfonate monooxygenase: MSEDJ_43380, MSEDJ_45130.
  Dimethyl sulfone => Methanesulfonic acid. Dimethyl sulfone + 2 Reduced FMN + 2 Oxygen <=> Methanesulfonic acid + Formaldehyde + 2 FMN + 2 H2O (R10203, EC 1.14.14.35). Catalysed by dimethylsulfone monooxygenase: MSEDJ_58380.
  Methanesulfonic acid => Sulfite. Methanesulfonic acid + Reduced FMN + Oxygen <=> FMN + Sulfite + H2O + Formaldehyde (R10206, EC 1.14.14.34, 1.14.14.5). Catalysed by FMN reductase: MSEDJ_51120; alkanesulfonate monooxygenase: MSEDJ_43380, MSEDJ_45130.

Other genes on the map
  cysA (MSEDJ_48330): sulfate/thiosulfate import ATP-binding protein CysA [K02045; EC 7.3.2.3]
  cysT (MSEDJ_48350): sulfate ABC transporter permease subunit CysT [K02046]
  cysW (MSEDJ_48340): sulfate ABC transporter permease subunit CysW [K02047]
  MSEDJ_14270: ABC transporter [K10831; EC 7.6.2.7]
  MSEDJ_14260: glycine/betaine ABC transporter substrate-binding protein [K15551]
  MSEDJ_14250: ABC transporter permease [K15552]
  MSEDJ_45140: ABC transporter substrate-binding protein [K15553]
  MSEDJ_45160: ABC transporter permease [K15554]
  ssuB (MSEDJ_45150): aliphatic sulfonates import ATP-binding protein SsuB [K15555; EC 7.6.2.14]
  MSEDJ_48360: sulfate ABC transporter substrate-binding protein [K23163]

Modules complete in this genome
  Assimilatory sulfate reduction, sulfate => H2S (M00176)
